Pathway: Viral life cycle - HIV-1 - Corynebacterium renale
KEGG pathway crl03250
Organism: Corynebacterium renale (Prokaryotes > Bacteria > Actinomycetota > Corynebacterium)
Projected from a reference pathway through KEGG orthologs, so not all of it need apply to this organism.
Class: Genetic Information Processing > Information processing in viruses

Genes
- ppiA (NCTC7448_00829): peptidyl-prolyl cis-trans isomerase A [K03767; EC 5.2.1.8]
